# D-Arabinose Degradation I (SMP0343325)

Organism: Roseburia inulinivorans DSM 16841
Category: Metabolite Pathway / Metabolic
Propagated by homology from SMP0002052

## Compounds and other labels in the diagram
Adenosine monophosphate; Adenosine triphosphate; Carbohydrate; D-arabinopyranose; D-Ribulose; D-Ribulose-1-phosphate; Glycerone phosphate; Glycolaldehyde; Glycolic acid; Hydrogen Ion; NAD; NADH; Protein; Water

## Summary
Wild-Type E.coli K-12 can not directly use D-arabinose as a sole source of carbon and energy; hence, E.coli uses the enzymes of the fucose degradation pathway to degrade D-arabinose for further utilization. D-arabinose can be metabolized to form dihydroxy-acetone phosphate for entering the central metabolism. Glycolaldehyde can be further catalyzed to form glycolic acid by lactaldehyde dehydrogenase.